L-methionine biosynthesis via salvage pathway in Mus caroli

Class: Amino-acid biosynthesis. Proteins placed by automatic annotation (unreviewed entries).

Sub-pathway: S-methyl-5-thio-alpha-D-ribose 1-phosphate from S-methyl-5'-thioadenosine (phosphorylase route)
Step 1 of 1: S-methyl-5'-thioadenosine phosphorylase (EC 2.4.2.28). Genes: Mtap (A0A6P5PJK3)
  S-methyl-5'-thioadenosine + phosphate = 5-(methylsulfanyl)-alpha-D-ribose 1-phosphate + adenine [RHEA:11852]

Sub-pathway: L-methionine from S-methyl-5-thio-alpha-D-ribose 1-phosphate
Step 1 of 6: S-methyl-5-thioribose-1-phosphate isomerase (EC 5.3.1.23). Genes: Mri1 (A0A6P5QEE8)
  5-(methylsulfanyl)-alpha-D-ribose 1-phosphate = 5-(methylsulfanyl)-D-ribulose 1-phosphate [RHEA:19989]
Step 2 of 6: methylthioribulose 1-phosphate dehydratase (EC 4.2.1.109). Genes: Apip (A0A6P5P1N5)
  5-(methylsulfanyl)-D-ribulose 1-phosphate = 5-methylsulfanyl-2,3-dioxopentyl phosphate + H2O [RHEA:15549]
Step 3 of 6: acireductone synthase (EC 3.1.3.77). Genes: Enoph1 (A0A6P5PR00)
  5-methylsulfanyl-2,3-dioxopentyl phosphate + H2O = 1,2-dihydroxy-5-(methylsulfanyl)pent-1-en-3-one + phosphate [RHEA:21700]
Step 5 of 6: acireductone dioxygenase (Ni(2+)-requiring) (EC 1.13.11.53); acireductone dioxygenase (Fe(2+)-requiring) (EC 1.13.11.54). Genes: Adi1 (A0A6P5QTK6)
  1,2-dihydroxy-5-(methylsulfanyl)pent-1-en-3-one + O2 = 3-(methylsulfanyl)propanoate + CO + formate + 2 H(+) [RHEA:14161]
  1,2-dihydroxy-5-(methylsulfanyl)pent-1-en-3-one + O2 = 4-methylsulfanyl-2-oxobutanoate + formate + 2 H(+) [RHEA:24504]
